Organism: Nocardioides panzhihuensis. Proteins placed by automatic annotation (unreviewed entries).

Sub-pathway: dUMP from dCTP
Step 1 of 1: dCTP deaminase (dUMP-forming) (EC 3.5.4.30). Genes: dcd (BJ988_004408, A0A7Z0IUA0)
  dCTP + 2 H2O = dUMP + NH4(+) + diphosphate [RHEA:19205]

Sub-pathway: dUMP from dCTP (dUTP route)
Step 2 of 2: dUTP diphosphatase (EC 3.6.1.23). Genes: dut (BJ988_002279, A0A7Z0IS67)
  dUTP + H2O = dUMP + diphosphate + H(+) [RHEA:10248]

Pathway: dUMP biosynthesis (pyrimidine metabolism) in Nocardioides panzhihuensis.
